Lipoprotein biosynthesis (diacylglyceryl transfer) in Flavobacterium sinopsychrotolerans

Class: Protein modification. Proteins placed by automatic annotation (unreviewed entries).

Member: phosphatidylglycerol--prolipoprotein diacylglyceryl transferase (EC 2.5.1.145). Genes: lgt (SAMN04487942_0230, A0A1H8HK58), lgt (SAMN04487942_2247, A0A1H8N7Q5)
  L-cysteinyl-[prolipoprotein] + a 1,2-diacyl-sn-glycero-3-phospho-(1'-sn-glycerol) = an S-1,2-diacyl-sn-glyceryl-L-cysteinyl-[prolipoprotein] + sn-glycerol 1-phosphate + H(+) [RHEA:56712]
